1851514.13 (emmamglass/ProbioticsAndWomensHealth): genome-scale metabolic model of Scandinavium goeteborgense
File 1851514.13.sbml in the GitHub repository emmamglass/ProbioticsAndWomensHealth.

The model has 1494 reactions, 1504 metabolites and 1529 genes. Metabolites by compartment: cytosol 1458, extracellular 46.
The model file names no subsystems; reactions are grouped by the subsystem or pathway that their identifiers have in BiGG, VMH, KEGG or MetaCyc, so a group may be only a fragment of its pathway.

Subsystems (reactions, genes):
- Reactions with no subsystem: 108, 221
- Purine metabolism: 96, 137
- Pyrimidine metabolism: 73, 71
- Exchange and demand reactions: 47, 0
- Fatty acid biosynthesis: 40, 37
- Transport: 40, 0
- Arginine and proline metabolism: 39, 54
- Cysteine and methionine metabolism: 38, 52
- Glycolysis / Gluconeogenesis: 36, 87
- Ubiquinone and other terpenoid-quinone biosynthesis: 32, 43
- Glycine, serine and threonine metabolism: 32, 44
- Porphyrin and chlorophyll metabolism: 30, 37
- Amino sugar and nucleotide sugar metabolism: 29, 37
- Galactose metabolism: 26, 46
- Pentose and glucuronate interconversions: 25, 36
- Pentose phosphate pathway: 25, 49
- Alanine, aspartate and glutamate metabolism: 25, 38
- Phenylalanine metabolism: 23, 43
- Glycerophospholipid metabolism: 23, 26
- Fructose and mannose metabolism: 22, 41
- Starch and sucrose metabolism: 22, 46
- Phenylalanine, tyrosine and tryptophan biosynthesis: 22, 39
- Benzoate degradation: 21, 31
- Lipopolysaccharide biosynthesis: 20, 25
- Metabolism of xenobiotics by cytochrome P450: 20, 18
- Nicotinate and nicotinamide metabolism: 19, 32
- Fatty acid elongation: 19, 10
- Pyruvate metabolism: 19, 30
- Valine, leucine and isoleucine biosynthesis: 18, 20
- Folate biosynthesis: 17, 19
- Valine, leucine and isoleucine degradation: 17, 12
- Histidine metabolism: 16, 22
- Pantothenate and CoA biosynthesis: 15, 25
- Vitamin B6 metabolism: 15, 15
- Glyoxylate and dicarboxylate metabolism: 14, 24
- Chlorocyclohexane and chlorobenzene degradation: 14, 10
- One carbon pool by folate: 14, 16
- Glutathione metabolism: 13, 19
- Drug metabolism - other enzymes: 13, 11
- Citrate cycle (TCA cycle): 12, 27
- Tryptophan metabolism: 12, 15
- Fatty Acid Degradation: 11, 17
- Lysine biosynthesis: 11, 23
- Ascorbate and aldarate metabolism: 11, 15
- Terpenoid backbone biosynthesis: 11, 11
- Methane metabolism: 11, 18
- Fluorobenzoate degradation: 10, 7
- Riboflavin metabolism: 10, 16
- Glycerolipid metabolism: 10, 12
- Tyrosine metabolism: 10, 14
- Selenocompound metabolism: 9, 38
- Aminobenzoate degradation: 9, 12
- Sulfur metabolism: 9, 19
- Limonene and pinene degradation: 9, 10
- Propanoate metabolism: 9, 15
- Thiamine metabolism: 9, 10
- beta-Alanine metabolism: 8, 11
- Glucosinolate biosynthesis: 7, 3
- Toluene degradation: 7, 7
- Biotin metabolism: 7, 12
- Chloroalkane and chloroalkene degradation: 7, 11
- Xylene degradation: 7, 4
- Peptidoglycan biosynthesis: 6, 12
- Streptomycin biosynthesis: 5, 19
- Inositol phosphate metabolism: 5, 9
- Drug metabolism - cytochrome P450: 4, 18
- D-Glutamine and D-glutamate metabolism: 4, 7
- Sphingolipid metabolism: 4, 10
- Nitrogen metabolism: 4, 9
- Phenylpropanoid biosynthesis: 4, 6
- Geraniol degradation: 4, 6
- Taurine and hypotaurine metabolism: 4, 7
- Nitrotoluene degradation: 4, 5
- Butanoate metabolism: 4, 5
- Lysine degradation: 3, 3
- Cyanoamino acid metabolism: 3, 6
- alpha-Linolenic acid metabolism: 3, 3
- Biosynthesis of unsaturated fatty acids: 3, 16
- Carbon fixation in photosynthetic organisms: 3, 7
- Lipoic acid metabolism: 3, 3
- Ether lipid metabolism: 3, 3
- D-Alanine metabolism: 3, 9
- Butirosin and neomycin biosynthesis: 3, 4
- fatty acid beta-oxidation II (peroxisome): 3, 2
- Monoterpenoid biosynthesis: 3, 1
- Caprolactam degradation: 2, 8
- Atrazine degradation: 2, 2
- Steroid degradation: 2, 2
- Naphthalene degradation: 2, 7
- molybdenum cofactor biosynthesis: 2, 9
- Arachidonic acid metabolism: 2, 2
- Biosynthesis of siderophore group nonribosomal peptides: 2, 3
- Penicillin and cephalosporin biosynthesis: 2, 2
- Phosphonate and phosphinate metabolism: 2, 3
- Styrene degradation: 2, 5
- Tropane, piperidine and pyridine alkaloid biosynthesis: 2, 1
- Retinol metabolism: 1, 6
- C5-Branched dibasic acid metabolism: 1, 2
- Steroid hormone biosynthesis: 1, 3
- citrate lyase activation: 1, 4
- Ethylbenzene degradation: 1, 3
- cyanate degradation: 1, 5
- Biosynthesis of ansamycins: 1, 3
- glycerol degradation V: 1, 3
- Glycosphingolipid biosynthesis - ganglio series: 1, 1
- Carbon fixation pathways in prokaryotes: 1, 2
- pyruvate fermentation to acetate and lactate I: 1, 3
- superpathway of cytosolic glycolysis (plants), pyruvate dehydrogenase and TCA cycle: 1, 3
- acetyl-CoA fermentation to butanoate II: 1, 1
- Kdo transfer to lipid IVA III (Chlamydia): 1, 3
- ribose phosphorylation: 1, 1
- lactose degradation II: 1, 4
- trehalose degradation I (low osmolarity): 1, 3
- Biosynthesis of type II polyketide products: 1, 1
- enterobacterial common antigen biosynthesis: 1, 2
- unsaturated, even numbered fatty acid beta-oxidation: 1, 2
- superpathway of seleno-compound metabolism: 1, 3
- polymyxin resistance: 1, 1
- N-Glycan biosynthesis: 1, 2
- 4-hydroxyphenylacetate degradation: 1, 1
- gallate degradation II: 1, 2
- Synthesis and degradation of ketone bodies: 1, 1
- beta-alanine biosynthesis II: 1, 2
- superpathway of (Kdo)2-lipid A biosynthesis: 1, 1
- itaconate biosynthesis II: 1, 1
- nylon-6 oligomer degradation: 1, 1
- L-lysine biosynthesis I: 1, 0
- L-methionine biosynthesis IV (archaea): 1, 0
- iron reduction and absorption: 1, 0
- assimilatory sulfate reduction II: 1, 0

Biomass reaction Biomass Reaction: 0.4 Protein biosynthesis + 0.15 RNA transcription + 0.05 DNA replication + 0.05 Lipid + 0.2 Cofactor Pool + 20 H2O + 20 ATP => Biomass + 20 ADP + 20 Phosphate